Pathway: cGMP-PKG signaling pathway - Cervus canadensis (wapiti)
KEGG pathway ccad04022
Organism: Cervus canadensis (wapiti) (Eukaryotes > Animals > Mammals > Artiodactyla)
The steps and any description are KEGG's general ones. This genome's genes are matched to them by orthology.
Class: Environmental Information Processing > Signal transduction

[Interactions and regulation (reference wiring, genes placed by orthology)]
  AGTR1 group (AGTR1, EDNRA, EDNRB, ADRA1A, ADRA1B, ADRA1D, ADRA2A, ADRA2B, ADRA2C) activates GNAQ/GNA11 and GNA12/GNA13.
  AGTR1 group indirectly activates TRPC6.
  GNAQ/GNA11 activates PLCB3 group (PLCB3, PLCB2, PLCB1, PLCB4).
  PLCB3 group activates D-myo-Inositol 1,4,5-trisphosphate.
  D-myo-Inositol 1,4,5-trisphosphate activates ITPR1/ITPR2/ITPR3.
  GNA12/GNA13 indirectly activates RHOA.
  RHOA activates ROCK1/ROCK2.
  ROCK1/ROCK2 inhibits PPP1CC group (PPP1CC, PPP1CA, PPP1CB, PPP1R12A, 122435753 [PPP1C], 122440096 [PPP1C]) by phosphorylation.
  PPP1CC group inhibits MYL9/122437006 [MYL9] by phosphorylation.
  PPP3CA group (PPP3CA, PPP3CC, PPP3CB, PPP3R2, PPP3R1) activates NFATC1 group (NFATC1, NFATC2, NFATC3, NFATC4) by dephosphorylation.
  NFATC1 group binds MEF2A group (MEF2A, MEF2C, MEF2D, 122440783 [MEF2B]) and the complex of GATA4 + SRF.
  NFATC1 group induces expression of 122443194 [MYH6_7]/122443195 [MYH6_7], NPPB and TRPC6.
  Calcium cation activates CALM3 group (CALM3, CALM2, CALML4, CALM1, CALML6, 122420753 [CALM], 122445547 [CALM], 122448285 [CALM], 122448900 [CALM], 122453208 [CALM]).
  CALM3 group activates MYLK3 group (MYLK3, MYLK4, MYLK, MYLK2).
  MYLK3 group activates MYL9/122437006 [MYL9] by phosphorylation.
  NPPA activates NPR1.
  NPR1 activates 3',5'-Cyclic GMP.
  3',5'-Cyclic GMP activates PRKG1/PRKG2, CNGA1/CNGB1 and PDE2A.
  3',5'-Cyclic GMP inhibits PDE3A/PDE3B.
  PRKG1/PRKG2 activates SLC8A2/SLC8A1/SLC8A3, ATP1A3 group (ATP1A3, ATP1A4, ATP1A1, ATP1B4, ATP1B3, ATP1B2, ATP1B1, FXYD2, 122430955 [ATP1A], 122450343 [ATP1B]) and ATP2B2 group (ATP2B2, ATP2B1, ATP2B3, ATP2B4).
  PRKG1/PRKG2 indirectly activates PRKCE.
  PRKG1/PRKG2 activates KCNMA1 group (KCNMA1, KCNMB1, KCNMB2, KCNMB3, KCNMB4), RGS2/122454310 [RGS2], GTF2IRD1/GTF2I, IRAG1, PLN, CREB1 group (CREB1, ATF2, ATF4, CREB3L4, CREB3L2, CREB3L3, CREB3L1, CREB3, CREB5, ATF6B, 122444829 [ATF4]), BAD, VASP, RAF1 and PPP1CC group by phosphorylation.
  PRKG1/PRKG2 inhibits TRPC6, CACNA1C group (CACNA1C, CACNA1D, CACNA1F, CACNA1S) and PLCB3 group by phosphorylation.
  RGS2/122454310 [RGS2] indirectly inhibits GNAQ/GNA11.
  KCNMA1 group inhibits CACNA1C group.
  IRAG1 inhibits ITPR1/ITPR2/ITPR3.
  PLN binds ATP2A2/ATP2A1/ATP2A3.
  PRKCE activates KCNJ8.
  RAF1 activates MAP2K1 group (MAP2K1, 122440231 [MAP2K2], 122440910 [MAP2K2], 122446062 [MAP2K2]) by phosphorylation.
  MAP2K1 group activates MAPK3/MAPK1/122447261 [ERK] by phosphorylation.
  NPPB activates NPR1.
  NPPC activates NPR2.
  NPR2 activates 3',5'-Cyclic GMP.
  ADCY1 group (ADCY1, ADCY2, ADCY3, ADCY4, ADCY5, ADCY6, ADCY7, ADCY8, ADCY9) activates 3',5'-Cyclic AMP.
  Hydrogen peroxide indirectly activates PRKCE.
  PRKCE inhibits VDAC1 group (VDAC1, VDAC2, VDAC3, SLC25A4, SLC25A6, SLC25A5, SLC25A31, PPIF).
  INS activates INSR.
  INSR activates IRS1 group (IRS1, IRS2, IRS4, 122432714 [IRS3]).
  IRS1 group activates PIK3CG/PIK3R5/PIK3R6.
  PIK3CG/PIK3R5/PIK3R6 activates AKT2/AKT3/AKT1.
  KNG1 activates BDKRB2.
  BDKRB2 activates GNAI2/GNAI3/GNAI1.
  GNAI2/GNAI3/GNAI1 activates PIK3CG/PIK3R5/PIK3R6.
  Nitric oxide activates GUCY1A2 group (GUCY1A2, GUCY1A1, GUCY1B1, 122447224 [GUCY1B]).
  GUCY1A2 group activates 3',5'-Cyclic GMP.
  Adenosine activates ADORA1/ADORA3.
  ADORA1/ADORA3 activates GNAI2/GNAI3/GNAI1.
  OPRD1 activates GNAI2/GNAI3/GNAI1.
  ADRB1/ADRB2/ADRB3 activates GNAI2/GNAI3/GNAI1.

[Genes]
  MYLK3 (122421038): myosin light chain kinase 3 isoform X1 [K00907; EC 2.7.11.18]
  MYLK4 (122429898): myosin light chain kinase family member 4 isoform X1 [K00907; EC 2.7.11.18]
  MYLK (122444644): myosin light chain kinase, smooth muscle isoform X1 [K00907; EC 2.7.11.18]
  MYLK2 (122448844): myosin light chain kinase 2, skeletal/cardiac muscle isoform X1 [K00907; EC 2.7.11.18]
  FXYD2 (122449662): sodium/potassium-transporting ATPase subunit gamma (FXYD domain-containing ion transport regulator 2) [K01538]
  ATP1A3 (122420162): sodium\/potassium-transporting ATPase subunit alpha-3 isoform X1 [K01539; EC 7.2.2.13]
  ATP1A4 (122430948): sodium\/potassium-transporting ATPase subunit alpha-4 [K01539; EC 7.2.2.13]
  122430955: sodium\/potassium-transporting ATPase subunit alpha-2 [K01539; EC 7.2.2.13]
  ATP1A1 (122435720): sodium\/potassium-transporting ATPase subunit alpha-1 isoform X1 [K01539; EC 7.2.2.13]
  ATP1B4 (122434997): protein ATP1B4 isoform X1 [K01540]
  ATP1B3 (122445250): sodium/potassium-transporting ATPase subunit beta-3 [K01540]
  ATP1B2 (122445832): sodium/potassium-transporting ATPase subunit beta-2 [K01540]
  122450343: sodium/potassium-transporting ATPase subunit beta-3-like [K01540]
  ATP1B1 (122452596): sodium/potassium-transporting ATPase subunit beta-1 [K01540]
  BAD (122430652): bcl2-associated agonist of cell death [K02158]
  122420753: calmodulin-1-like [K02183]
  CALM3 (122420755): calmodulin-3 [K02183]
  CALM2 (122441648): calmodulin-2 [K02183]
  CALML4 (122443081): calmodulin-like protein 4 isoform X1 [K02183]
  CALM1 (122443955): calmodulin-1 isoform X1 [K02183]
  122445547: calmodulin-1 [K02183]
  122448285: calmodulin-like [K02183]
  122448900: calmodulin-2/4-like [K02183]
  CALML6 (122451732): LOW QUALITY PROTEIN: calmodulin-like protein 6 [K02183]
  122453208: calmodulin-1-like [K02183]
  GTF2IRD1 (122433108): general transcription factor II-I repeat domain-containing protein 1 isoform X1 [K03121]
  GTF2I (122433628): general transcription factor II-I isoform X1 [K03121]
  KNG1 (122444813): kininogen-1 isoform X1 [K03898]
  BDKRB2 (122455158): B2 bradykinin receptor [K03916]
  ADRA1A (122431856): alpha-1A adrenergic receptor isoform X1 [K04135]
  ADRA1B (122439616): alpha-1B adrenergic receptor [K04136]
  ADRA1D (122448432): alpha-1D adrenergic receptor [K04137]
  ADRA2A (122446360): adrenergic receptor alpha-2A [K04138]
  ADRA2B (122441356): adrenergic receptor alpha-2B [K04139]
  ADRA2C (122428358): adrenergic receptor alpha-2C [K04140]
  ADRB1 (122446563): beta-1 adrenergic receptor [K04141]
  ADRB2 (122439736): beta-2 adrenergic receptor [K04142]
  ADRB3 (122432611): beta-3 adrenergic receptor isoform X1 [K04143]
  AGTR1 (122445077): type-1 angiotensin II receptor [K04166]
  EDNRA (122451896): endothelin-1 receptor [K04197]
  EDNRB (122447444): endothelin receptor type B [K04198]
  OPRD1 (122426681): delta-type opioid receptor isoform X1 [K04213]
  ADORA1 (122451977): adenosine receptor A1 isoform X1 [K04265]
  ADORA3 (122436540): adenosine receptor A3 isoform X1 [K04268]
  GNA12 (122432743): guanine nucleotide-binding protein subunit alpha-12 isoform X1 [K04346]
  PPP3CA (122422203): serine/threonine-protein phosphatase 2B catalytic subunit alpha isoform isoform X1 [K04348; EC 3.1.3.16]
  PPP3CC (122431708): serine/threonine-protein phosphatase 2B catalytic subunit gamma isoform isoform X1 [K04348; EC 3.1.3.16]
  PPP3CB (122446399): serine/threonine-protein phosphatase 2B catalytic subunit beta isoform isoform X1 [K04348; EC 3.1.3.16]
  RAF1 (122425059): RAF proto-oncogene serine/threonine-protein kinase isoform X1 [K04366; EC 2.7.11.1]
  MAP2K1 (122443062): dual specificity mitogen-activated protein kinase kinase 1 isoform X1 [K04368; EC 2.7.12.2]
  122440231: dual specificity mitogen-activated protein kinase kinase 2-like [K04369; EC 2.7.12.2]
  122440910: dual specificity mitogen-activated protein kinase kinase 2-like [K04369; EC 2.7.12.2]
  122446062: LOW QUALITY PROTEIN: dual specificity mitogen-activated protein kinase kinase 2-like [K04369; EC 2.7.12.2]
  MAPK3 (122433033): mitogen-activated protein kinase 3 [K04371; EC 2.7.11.24]
  122447261: mitogen-activated protein kinase 1-like [K04371; EC 2.7.11.24]
  MAPK1 (122455309): mitogen-activated protein kinase 1 [K04371; EC 2.7.11.24]
  ATF4 (122423084): cyclic AMP-dependent transcription factor ATF-4 [K04374]
  122444829: cyclic AMP-dependent transcription factor ATF-4 [K04374]
  SRF (122429143): serum response factor [K04378]
  NFATC1 (122425388): nuclear factor of activated T-cells, cytoplasmic 1 isoform X1 [K04446]
  ATF2 (122453548): cyclic AMP-dependent transcription factor ATF-2 isoform X1 [K04450]
  MEF2C (122439544): myocyte-specific enhancer factor 2C isoform X1 [K04454]
  AKT2 (122420500): RAC-beta serine/threonine-protein kinase [K04456; EC 2.7.11.1]
  AKT3 (122452448): RAC-gamma serine/threonine-protein kinase isoform X1 [K04456; EC 2.7.11.1]
  AKT1 (122455107): RAC-alpha serine/threonine-protein kinase [K04456; EC 2.7.11.1]
  RHOA (122424963): transforming protein RhoA [K04513]
  ROCK1 (122425883): rho-associated protein kinase 1 isoform X1 [K04514; EC 2.7.11.39]
  INS (122430981): insulin [K04526]
  INSR (122440366): insulin receptor isoform X1 [K04527; EC 2.7.10.1]
  GNAI2 (122424468): guanine nucleotide-binding protein G(I) subunit alpha-2 [K04630]
  GNAI3 (122436579): guanine nucleotide-binding protein G(I) subunit alpha-3 [K04630]
  GNAI1 (122438257): guanine nucleotide-binding protein G(I) subunit alpha-1 [K04630]
  GNAQ (122453031): guanine nucleotide-binding protein G(q) subunit alpha [K04634]
  GNA11 (122440204): guanine nucleotide-binding protein subunit alpha-11 [K04635]
  GNA13 (122426182): guanine nucleotide-binding protein subunit alpha-13 [K04639]
  CACNA1C (122424089): voltage-dependent L-type calcium channel subunit alpha-1C isoform X1 [K04850]
  CACNA1D (122424654): voltage-dependent L-type calcium channel subunit alpha-1D isoform X1 [K04851]
  CACNA1F (122434769): voltage-dependent L-type calcium channel subunit alpha-1F isoform X1 [K04853]
  CACNA1S (122452261): voltage-dependent L-type calcium channel subunit alpha-1S [K04857]
  KCNMA1 (122446347): potassium large conductance calcium-activated channel subfamily M alpha member 1 [K04936]
  KCNMB1 (122454375): potassium large conductance calcium-activated channel subfamily M beta member 1 [K04937]
  KCNMB2 (122444912): potassium large conductance calcium-activated channel subfamily M beta member 2 [K04938]
  KCNMB3 (122444908): potassium large conductance calcium-activated channel subfamily M beta member 3 [K04939]
  KCNMB4 (122427518): potassium large conductance calcium-activated channel subfamily M beta member 4 [K04941]
  CNGA1 (122422220): cyclic nucleotide gated channel alpha 1 [K04948]
  CNGB1 (122420871): cyclic nucleotide gated channel beta 1 [K04952]
  ITPR1 (122424343): inositol 1,4,5-trisphosphate receptor type 1 isoform X1 [K04958]
  ITPR2 (122423671): inositol 1,4,5-trisphosphate receptor type 2 isoform X1 [K04959]
  ITPR3 (122430147): inositol 1,4,5-trisphosphate receptor type 3 [K04960]
  TRPC6 (122450041): transient receptor potential cation channel subfamily C member 6 [K04969]
  KCNJ8 (122423263): potassium inwardly-rectifying channel subfamily J member 8 [K05001]
  SLC8A2 (122421593): sodium/calcium exchanger 2 [K05849]
  SLC8A1 (122441603): sodium/calcium exchanger 1 isoform X1 [K05849]
  SLC8A3 (122443804): sodium/calcium exchanger 3 isoform X1 [K05849]
  ATP2B2 (122424754): plasma membrane calcium-transporting ATPase 2 isoform X1 [K05850; EC 7.2.2.10]
  ATP2B1 (122427749): plasma membrane calcium-transporting ATPase 1 isoform X1 [K05850; EC 7.2.2.10]
  ATP2B3 (122434337): plasma membrane calcium-transporting ATPase 3 isoform X1 [K05850; EC 7.2.2.10]
  ATP2B4 (122452370): plasma membrane calcium-transporting ATPase 4 isoform X1 [K05850; EC 7.2.2.10]
  PLN (122422924): cardiac phospholamban [K05852]
  ATP2A2 (122423683): sarcoplasmic/endoplasmic reticulum calcium ATPase 2 isoform X1 [K05853; EC 7.2.2.10]
  ATP2A1 (122433616): sarcoplasmic/endoplasmic reticulum calcium ATPase 1 [K05853; EC 7.2.2.10]
  ATP2A3 (122447200): sarcoplasmic/endoplasmic reticulum calcium ATPase 3 isoform X1 [K05853; EC 7.2.2.10]
  PLCB3 (122430651): 1-phosphatidylinositol 4,5-bisphosphate phosphodiesterase beta-3 isoform X1 [K05858; EC 3.1.4.11]
  PLCB2 (122443383): 1-phosphatidylinositol 4,5-bisphosphate phosphodiesterase beta-2 isoform X1 [K05858; EC 3.1.4.11]
  PLCB1 (122448380): 1-phosphatidylinositol 4,5-bisphosphate phosphodiesterase beta-1 isoform X1 [K05858; EC 3.1.4.11]
  PLCB4 (122448381): 1-phosphatidylinositol 4,5-bisphosphate phosphodiesterase beta-4 isoform X1 [K05858; EC 3.1.4.11]
  VDAC1 (122439923): voltage-dependent anion-selective channel protein 1 [K05862]
  SLC25A4 (122432310): ADP/ATP translocase 1 [K05863]
  SLC25A6 (122434361): ADP/ATP translocase 3 [K05863]
  SLC25A5 (122435311): ADP/ATP translocase 2 [K05863]
  SLC25A31 (122455040): ADP/ATP translocase 4 [K05863]
  CREB1 (122426833): cyclic AMP-responsive element-binding protein 1 isoform X1 [K05870]
  PPP3R2 (122431959): calcineurin subunit B type 2 [K06268]
  PPP3R1 (122441856): calcineurin subunit B type 1 [K06268]
  PPP1CC (122423576): serine/threonine-protein phosphatase PP1-gamma catalytic subunit [K06269; EC 3.1.3.16]
  PPP1CA (122430818): serine/threonine-protein phosphatase PP1-alpha catalytic subunit [K06269; EC 3.1.3.16]
  122435753: serine/threonine-protein phosphatase PP1-gamma catalytic subunit-like [K06269; EC 3.1.3.16]
  122440096: serine/threonine-protein phosphatase PP1-gamma catalytic subunit [K06269; EC 3.1.3.16]
  PPP1CB (122441910): serine/threonine-protein phosphatase PP1-beta catalytic subunit [K06269; EC 3.1.3.16]
  PPP1R12A (122427569): protein phosphatase 1 regulatory subunit 12A isoform X1 [K06270]
  VASP (122420260): vasodilator-stimulated phosphoprotein isoform X1 [K06274]
  IRS2 (122447361): insulin receptor substrate 2 [K07187]
  PRKG1 (122446215): cGMP-dependent protein kinase 1 isoform X1 [K07376; EC 2.7.11.12]
  ADCY1 (122438514): adenylate cyclase type 1 [K08041; EC 4.6.1.1]
  ADCY2 (122454210): adenylate cyclase type 2 isoform X1 [K08042; EC 4.6.1.1]
  ADCY3 (122441999): adenylate cyclase type 3 [K08043; EC 4.6.1.1]
  ADCY4 (122443147): adenylate cyclase type 4 [K08044; EC 4.6.1.1]
  ADCY5 (122444643): adenylate cyclase type 5 [K08045; EC 4.6.1.1]
  ADCY6 (122427399): adenylate cyclase type 6 isoform X1 [K08046; EC 4.6.1.1]
  ADCY7 (122421548): adenylate cyclase type 7 [K08047; EC 4.6.1.1]
  ADCY8 (122451315): adenylate cyclase type 8 isoform X1 [K08048; EC 4.6.1.1]
  ADCY9 (122432769): adenylate cyclase type 9 isoform X1 [K08049; EC 4.6.1.1]
  CREB5 (122438446): cyclic AMP-responsive element-binding protein 5 isoform X1 [K09047]
  CREB3L4 (122433265): cyclic AMP-responsive element-binding protein 3-like protein 4 isoform X1 [K09048]
  CREB3L2 (122438693): cyclic AMP-responsive element-binding protein 3-like protein 2 [K09048]
  CREB3L3 (122440234): cyclic AMP-responsive element-binding protein 3-like protein 3 isoform X1 [K09048]
  CREB3L1 (122449620): cyclic AMP-responsive element-binding protein 3-like protein 1 [K09048]
  CREB3 (122452823): cyclic AMP-responsive element-binding protein 3 isoform X1 [K09048]
  ATF6B (122429308): cyclic AMP-dependent transcription factor ATF-6 beta isoform X1 [K09049]
  GATA4 (122453285): transcription factor GATA-4 isoform X1 [K09183]
  MEF2A (122419624): myocyte-specific enhancer factor 2A isoform X1 [K09260]
  122440783: myocyte-specific enhancer factor 2B-like isoform X1 [K09261]
  MEF2D (122432038): LOW QUALITY PROTEIN: myocyte-specific enhancer factor 2D [K09262]
  PPIF (122446452): peptidyl-prolyl cis-trans isomerase F, mitochondrial [K09565; EC 5.2.1.8]
  GUCY1A2 (122449537): guanylate cyclase soluble subunit alpha-2 [K12318; EC 4.6.1.2]
  GUCY1A1 (122453663): guanylate cyclase soluble subunit alpha-1 [K12318; EC 4.6.1.2]
  122447224: guanylate cyclase soluble subunit beta-2-like isoform X1 [K12319; EC 4.6.1.2]
  GUCY1B1 (122453650): guanylate cyclase soluble subunit beta-1 isoform X1 [K12319; EC 4.6.1.2]
  NPR1 (122433371): atrial natriuretic peptide receptor 1 [K12323; EC 4.6.1.2]
  NPR2 (122453024): atrial natriuretic peptide receptor 2 isoform X1 [K12324; EC 4.6.1.2]
  NPPA (122452300): natriuretic peptides A [K12334]
  NPPB (122452518): natriuretic peptide B [K12335]
  NPPC (122426763): C-type natriuretic peptide [K12336]
  IRAG1 (122449969): inositol 1,4,5-triphosphate receptor-associated 1 [K12337]
  122437006: myosin regulatory light chain 2, smooth muscle major isoform-like isoform X1 [K12755]
  MYL9 (122447927): myosin regulatory light polypeptide 9 [K12755]
  PDE3B (122449488): cGMP-inhibited 3',5'-cyclic phosphodiesterase B isoform X1 [K13296; EC 3.1.4.17]
  PDE5A (122422133): cGMP-specific 3',5'-cyclic phosphodiesterase isoform X1 [K13762; EC 3.1.4.35]
  VDAC2 (122446361): voltage-dependent anion-selective channel protein 2 [K15040]
  VDAC3 (122432435): voltage-dependent anion-selective channel protein 3 isoform X1 [K15041]
  IRS1 (122426865): insulin receptor substrate 1 [K16172]
  NFATC2 (122448615): nuclear factor of activated T-cells, cytoplasmic 2 isoform X1 [K17332]
  NFATC3 (122420851): nuclear factor of activated T-cells, cytoplasmic 3 isoform X1 [K17333]
  NFATC4 (122443145): nuclear factor of activated T-cells, cytoplasmic 4 [K17334]
  ROCK2 (122442064): rho-associated protein kinase 2 isoform X1 [K17388; EC 2.7.11.39]
  122432714: insulin receptor substrate 1-like isoform X1 [K17445]
  IRS4 (122435154): insulin receptor substrate 4 [K17446]
  122443194: myosin-6 [K17751]
  122443195: myosin-7 [K17751]
  PRKCE (122441637): protein kinase C epsilon type isoform X1 [K18050; EC 2.7.11.13]
  RGS2 (122452183): regulator of G-protein signaling 2 [K18154]
  122454310: regulator of G-protein signaling 2 [K18154]
  PDE2A (122449758): cGMP-dependent 3',5'-cyclic phosphodiesterase isoform X1 [K18283; EC 3.1.4.17]
  PDE3A (122423095): cGMP-inhibited 3',5'-cyclic phosphodiesterase A [K19021; EC 3.1.4.17]
  PRKG2 (122428219): cGMP-dependent protein kinase 2 isoform X1 [K19477; EC 2.7.11.12]
  PIK3CG (122438308): phosphatidylinositol 4,5-bisphosphate 3-kinase catalytic subunit gamma isoform [K21289; EC 2.7.1.153]
  PIK3R5 (122445310): phosphoinositide 3-kinase regulatory subunit 5 isoform X1 [K21290]
  PIK3R6 (122445331): phosphoinositide 3-kinase regulatory subunit 6 isoform X1 [K21290]
